Arginine and proline metabolism - Acinetobacter nosocomialis
KEGG pathway ano00330
Organism: Acinetobacter nosocomialis (Prokaryotes > Bacteria > other Gammaproteobacteria > Acinetobacter)
Derived from the reference map by orthology, which does not show that the pathway is active here.
Class: Metabolism > Amino acid metabolism

Arginine succinyltransferase pathway, arginine => glutamate (module M00879, complete in this genome):
1. L-Arginine => N2-Succinyl-L-arginine. Succinyl-CoA + L-Arginine <=> CoA + N2-Succinyl-L-arginine (R00832, EC 2.3.1.109). Catalysed by arginine N-succinyltransferase: RR32_01920, RR32_12675.
2. N2-Succinyl-L-arginine => N2-Succinyl-L-ornithine. N2-Succinyl-L-arginine + 2 H2O <=> N2-Succinyl-L-ornithine + CO2 + 2 Ammonia (R04189, EC 3.5.3.23). Catalysed by succinylarginine dihydrolase: RR32_01930.
3. N2-Succinyl-L-ornithine => N-Succinyl-L-glutamate 5-semialdehyde. N2-Succinyl-L-ornithine + 2-Oxoglutarate <=> N-Succinyl-L-glutamate 5-semialdehyde + L-Glutamate (R04217, EC 2.6.1.81). Catalysed by succinylornithine aminotransferase: argD (RR32_01915), argD (RR32_12680).
4. N-Succinyl-L-glutamate 5-semialdehyde => N-Succinyl-L-glutamate. N-Succinyl-L-glutamate 5-semialdehyde + NAD+ + H2O <=> N-Succinyl-L-glutamate + NADH + H+ (R05049, EC 1.2.1.71). Catalysed by succinylglutamic semialdehyde dehydrogenase: astD (RR32_01925).
5. N-Succinyl-L-glutamate => L-Glutamate. N-Succinyl-L-glutamate + H2O <=> L-Glutamate + Succinate (R00411, EC 3.5.1.96). Catalysed by succinylglutamate desuccinylase: RR32_01935.

Proline biosynthesis, glutamate => proline (module M00015, complete in this genome):
1. L-Glutamate => L-Glutamyl 5-phosphate. ATP + L-Glutamate <=> ADP + L-Glutamyl 5-phosphate (R00239, EC 2.7.2.11). Catalysed by glutamate 5-kinase: RR32_05140.
2. L-Glutamyl 5-phosphate => L-Glutamate 5-semialdehyde. L-Glutamate 5-semialdehyde + Orthophosphate + NADP+ <=> L-Glutamyl 5-phosphate + NADPH + H+ (R03313, EC 1.2.1.41). Catalysed by glutamate-5-semialdehyde dehydrogenase: RR32_15595.
3. L-Glutamate 5-semialdehyde <=> (S)-1-Pyrroline-5-carboxylate. L-Glutamate 5-semialdehyde <=> (S)-1-Pyrroline-5-carboxylate + H2O (R03314). Non-enzymatic.
4. (S)-1-Pyrroline-5-carboxylate <=> L-Proline. L-Proline + NADP+ <=> (S)-1-Pyrroline-5-carboxylate + NADPH + H+ (R01251, EC 1.5.1.2). Catalysed by pyrroline-5-carboxylate reductase: RR32_12155, RR32_15010.

Proline degradation, proline => glutamate (module M00970, complete in this genome):
1. L-Proline => (S)-1-Pyrroline-5-carboxylate. L-Proline + Quinone <=> (S)-1-Pyrroline-5-carboxylate + Hydroquinone (R01253, EC 1.5.5.2). Catalysed by RHH-type transcriptional regulator, proline utilization regulon repressor / proline dehydrogenase / delta 1-pyrroline-5-carboxylate dehydrogenase: putA (RR32_10250).
2. (S)-1-Pyrroline-5-carboxylate <=> L-Glutamate 5-semialdehyde. L-Glutamate 5-semialdehyde <=> (S)-1-Pyrroline-5-carboxylate + H2O (R03314). Non-enzymatic.
3. L-Glutamate 5-semialdehyde => L-Glutamate. L-Glutamate 5-semialdehyde + NADP+ + H2O <=> L-Glutamate + NADPH + H+ (R13148, EC 1.2.1.88). Catalysed by RHH-type transcriptional regulator, proline utilization regulon repressor / proline dehydrogenase / delta 1-pyrroline-5-carboxylate dehydrogenase: putA.

GABA biosynthesis, prokaryotes, putrescine => GABA (module M00136, partly present):
1. Putrescine => gamma-L-Glutamylputrescine. ATP + L-Glutamate + Putrescine <=> ADP + Orthophosphate + gamma-L-Glutamylputrescine (R07414, EC 6.3.1.11). Catalysed by gamma-glutamylputrescine synthase: RR32_07165.
2. gamma-L-Glutamylputrescine => gamma-Glutamyl-gamma-aminobutyraldehyde. gamma-L-Glutamylputrescine + H2O + Oxygen <=> gamma-Glutamyl-gamma-aminobutyraldehyde + Ammonia + Hydrogen peroxide (R07415, EC 1.4.3.-). Catalysed by gamma-glutamylputrescine oxidase: RR32_12715.
3. gamma-Glutamyl-gamma-aminobutyraldehyde => 4-(L-gamma-Glutamylamino)butanoate. Reaction R07417 or R07418. No gene is listed for this step.
4. 4-(L-gamma-Glutamylamino)butanoate => 4-Aminobutanoate. Reaction R07419. No gene is listed for this step.

Further reactions:
(S)-1-Pyrroline-5-carboxylate <=> L-Proline. L-Proline + NAD+ <=> (S)-1-Pyrroline-5-carboxylate + NADH + H+ (R01248, EC 1.5.1.2). Catalysed by pyrroline-5-carboxylate reductase: RR32_12155, RR32_15010.
4-Guanidinobutanamide => 4-Guanidinobutanoate. 4-Guanidinobutanamide + H2O <=> 4-Guanidinobutanoate + Ammonia (R03180, EC 3.5.1.4). Catalysed by amidase: RR32_08525.
Putrescine => N-Acetylputrescine. Acetyl-CoA + Putrescine <=> CoA + N-Acetylputrescine (R01154, EC 2.3.1.57). Catalysed by diamine N-acetyltransferase: RR32_09980.
Creatine => Urea + Sarcosine. Creatine + H2O <=> Sarcosine + Urea (R01566, EC 3.5.3.3). Catalysed by creatinase: RR32_18285.
L-Glutamate 5-semialdehyde => L-Glutamate. L-Glutamate 5-semialdehyde + NAD+ + H2O <=> L-Glutamate + NADH + H+ (R00245, EC 1.2.1.88). Catalysed by RHH-type transcriptional regulator, proline utilization regulon repressor / proline dehydrogenase / delta 1-pyrroline-5-carboxylate dehydrogenase: putA.
(S)-1-Pyrroline-5-carboxylate => L-Glutamate. (S)-1-Pyrroline-5-carboxylate + NAD+ + 2 H2O <=> L-Glutamate + NADH + H+ (R00707, EC 1.2.1.88). Catalysed by RHH-type transcriptional regulator, proline utilization regulon repressor / proline dehydrogenase / delta 1-pyrroline-5-carboxylate dehydrogenase: putA.
L-1-Pyrroline-3-hydroxy-5-carboxylate => Hydroxyproline. Hydroxyproline + NAD+ <=> L-1-Pyrroline-3-hydroxy-5-carboxylate + NADH + H+ (R03291, EC 1.5.1.2). Catalysed by pyrroline-5-carboxylate reductase: RR32_12155, RR32_15010.
L-1-Pyrroline-3-hydroxy-5-carboxylate => Hydroxyproline. Hydroxyproline + NADP+ <=> L-1-Pyrroline-3-hydroxy-5-carboxylate + NADPH + H+ (R03293, EC 1.5.1.2). Catalysed by pyrroline-5-carboxylate reductase: RR32_12155, RR32_15010.
L-4-Hydroxyglutamate semialdehyde => L-erythro-4-Hydroxyglutamate. L-erythro-4-Hydroxyglutamate + NADH + H+ <=> L-4-Hydroxyglutamate semialdehyde + NAD+ + H2O (R05051, EC 1.2.1.88). Catalysed by RHH-type transcriptional regulator, proline utilization regulon repressor / proline dehydrogenase / delta 1-pyrroline-5-carboxylate dehydrogenase: putA.
L-erythro-4-Hydroxyglutamate => (4R)-4-Hydroxy-2-oxoglutarate. L-erythro-4-Hydroxyglutamate + 2-Oxoglutarate <=> (4R)-4-Hydroxy-2-oxoglutarate + L-Glutamate (R05052, EC 2.6.1.1). Catalysed by aspartate aminotransferase: RR32_05085.
L-1-Pyrroline-3-hydroxy-5-carboxylate => L-erythro-4-Hydroxyglutamate. L-1-Pyrroline-3-hydroxy-5-carboxylate + NAD+ + 2 H2O <=> L-erythro-4-Hydroxyglutamate + NADH + H+ (R04444, EC 1.2.1.88). Catalysed by RHH-type transcriptional regulator, proline utilization regulon repressor / proline dehydrogenase / delta 1-pyrroline-5-carboxylate dehydrogenase: putA.
L-1-Pyrroline-3-hydroxy-5-carboxylate => L-erythro-4-Hydroxyglutamate. L-1-Pyrroline-3-hydroxy-5-carboxylate + NADP+ + 2 H2O <=> L-erythro-4-Hydroxyglutamate + NADPH + H+ (R04445, EC 1.2.1.88). Catalysed by RHH-type transcriptional regulator, proline utilization regulon repressor / proline dehydrogenase / delta 1-pyrroline-5-carboxylate dehydrogenase: putA.

Modules complete in this genome:
Proline biosynthesis, glutamate => proline (M00015)
Arginine succinyltransferase pathway, arginine => glutamate (M00879)
Proline degradation, proline => glutamate (M00970)
